# Two-component system - Pseudomonas taiwanensis
KEGG pathway ptai02020
Organism: Pseudomonas taiwanensis (Prokaryotes > Bacteria > other Gammaproteobacteria > Pseudomonas)
The steps and any description are KEGG's general ones. This genome's genes are matched to them by orthology.
Class: Environmental Information Processing > Signal transduction

## Interactions and regulation (reference wiring, genes placed by orthology)
* Orthophosphate is linked to phoR (relation type not given).
* phoR activates phoB by phosphorylation.
* Magnesium cation is linked to ICN73_00470 [phoQ] (relation type not given).
* ICN73_00470 [phoQ] activates ICN73_00475 [phoP] by phosphorylation.
* Polymyxin B is linked to ICN73_00470 [phoQ] (relation type not given).
* Potassium cation is linked to ICN73_05370 [envZ] (relation type not given).
* ICN73_05370 [envZ] activates ompR by phosphorylation.
* ICN73_21985 [uhpB] activates ICN73_04460 [uhpA] by phosphorylation.
* ICN73_00495 [rstB] activates ICN73_00500 [rstA] by phosphorylation.
* creC activates creB by phosphorylation.
* ICN73_19050 [cpxR]/ICN73_25705 [cpxR] induces expression of ICN73_11670 [degP].
* D-Glucose is linked to ICN73_14140 [rcsC]/ICN73_14150 [rcsC] (relation type not given).
* csrA induces expression of ICN73_12475 [barA].
* ICN73_12475 [barA] activates uvrY by phosphorylation.
* Copper is linked to ICN73_11705 [cusS]/ICN73_14970 [cusS] (relation type not given).
* ICN73_11705 [cusS]/ICN73_14970 [cusS] activates ICN73_11710 [cusR]/ICN73_14975 [cusR] by phosphorylation.
* ICN73_18835 [evgS]/ICN73_14695 [evgS] activates ICN73_00935 [evgA]/ICN73_14700 [evgA] by phosphorylation.
* L-Noradrenaline/L-Adrenaline activates ICN73_21720 [qseC]/ICN73_24520 [qseC].
* ICN73_21720 [qseC]/ICN73_24520 [qseC] activates ICN73_21725 [qseB]/ICN73_24525 [qseB] by phosphorylation.
* ICN73_21725 [qseB]/ICN73_24525 [qseB] induces expression of ICN73_25290 [fliC], ICN73_25105 [fliA] and motA/ICN73_25080 [motA].
* Potassium cation activates ICN73_24165 [kdpD].
* ICN73_24165 [kdpD] activates ICN73_24160 [kdpE] by phosphorylation.
* ICN73_24160 [kdpE] induces expression of kdpA, kdpB, kdpC and kdpF.
* ICN73_11625 [tctE] activates ICN73_11620 [tctD] by phosphorylation.
* ICN73_11620 [tctD] induces expression of ICN73_21905 [tctA]/ICN73_11600 [tctA], ICN73_11605 [tctB] and ICN73_11610 [tctC].
* ICN73_03590 [pprB] induces expression of ICN73_15900 [cupE] group (ICN73_15900 [cupE], ICN73_15885 [cupE], ICN73_15880 [cupE], ICN73_15875 [cupE], ICN73_15870 [cupE], ICN73_15890 [fimC], ICN73_13670 [fimD], ICN73_14120 [fimD], ICN73_15895 [fimD]).
* Nitrogen is linked to glnL (relation type not given).
* glnL activates ntrC by phosphorylation.
* ntrC induces expression of glnA group (glnA, ICN73_19890 [glnA], ICN73_25450 [glnA], ICN73_25935 [glnA], ICN73_06925 [glnA], ICN73_07495 [glnA], ICN73_07500 [glnA], ICN73_15100 [glnA]).
* Succinate/(S)-Malate/L-Aspartate is linked to ICN73_05285 [dctB]/ICN73_11520 [dctB] (relation type not given).
* ICN73_05285 [dctB]/ICN73_11520 [dctB] activates ICN73_05290 [dctD]/ICN73_11515 [dctD] by phosphorylation.
* ICN73_05290 [dctD]/ICN73_11515 [dctD] induces expression of ICN73_00465 [dctA]/ICN73_14470 [dctA]/ICN73_15500 [dctA].
* ICN73_05975 [kinB] activates algB by phosphorylation.
* algB induces expression of ICN73_10950 [algD].
* ICN73_01630 [rpoN] induces expression of ICN73_03240 [pilA].
* L-Noradrenaline/L-Adrenaline is linked to ICN73_21720 [qseC]/ICN73_24520 [qseC] (relation type not given).
* The complex of ICN73_08780 [pilJ] + ICN73_08785 [chpA] + ICN73_08775 [pilI] activates ICN73_08765 [pilG] and pilH by phosphorylation.
* The complex of ICN73_25090 [cheA] + ICN73_25795 [aer] group (ICN73_25795 [aer], ICN73_14750 [aer], ICN73_15510 [aer], ICN73_17825 [mcp], ICN73_18180 [mcp], ICN73_18830 [mcp], ICN73_21185 [mcp], ICN73_22215 [mcp], ICN73_00255 [mcp], ICN73_02545 [mcp], ICN73_03540 [mcp], ICN73_04920 [mcp], ICN73_04935 [mcp], ICN73_08620 [mcp], ICN73_08625 [mcp], ICN73_10535 [mcp], ICN73_11365 [mcp], ICN73_13345 [mcp], ICN73_14785 [mcp], ICN73_15470 [mcp], ICN73_17070 [mcp]) + ICN73_25060 [cheW]/ICN73_25065 [cheW] activates ICN73_25100 [cheY], ICN73_22645 [cheB]/ICN73_25085 [cheB] and ICN73_25420 [cheV]/ICN73_02435 [cheV]/ICN73_14835 [cheV] by phosphorylation.
* ICN73_22645 [cheB]/ICN73_25085 [cheB] inhibits ICN73_25795 [aer] group by demethylation.
* ICN73_22650 [cheR]/ICN73_25415 [cheR] activates ICN73_25795 [aer] group by methylation.
* The complex of ICN73_11955 [wspA] + ICN73_11960 [wspB]/ICN73_11970 [wspD] + ICN73_11975 [wspE] activates ICN73_11985 [wspR] and ICN73_11980 [wspF] by phosphorylation.
* ICN73_11980 [wspF] inhibits ICN73_11955 [wspA] by demethylation.
* ICN73_11985 [wspR] is linked to 3',5'-Cyclic diGMP (relation type not given).
* Fe-enterobactin is linked to ICN73_03815 [pfeS]/ICN73_12485 [pfeS] (relation type not given).
* ICN73_03815 [pfeS]/ICN73_12485 [pfeS] activates ICN73_03810 [pfeR]/ICN73_12480 [pfeR] by phosphorylation.
* ICN73_03810 [pfeR]/ICN73_12480 [pfeR] induces expression of ICN73_15435 [fepA].
* ICN73_11965 [wspC] activates ICN73_11955 [wspA] by methylation.
* ICN73_05645 [algR] induces expression of ICN73_10950 [algD].
* ICN73_25265 [flrA] induces expression of ICN73_25260 [flrB].
* ICN73_25260 [flrB] activates ICN73_25255 [flrC] by phosphorylation.
* ICN73_01630 [rpoN] induces expression of ICN73_25260 [flrB].
* ICN73_01630 [rpoN] induces expression of ICN73_01050 [aauS].
* ICN73_01050 [aauS] activates ICN73_01055 [aauR] by phosphorylation.
* ICN73_01055 [aauR] induces expression of ICN73_16370 [aspQ], ICN73_01045 [gltL], ICN73_01040 [gltK], ICN73_01035 [gltJ] and ICN73_01030 [gltI].
* L-Glutamate is linked to ICN73_01050 [aauS] (relation type not given).
* ICN73_01955 [regB] activates ICN73_01950 [regA] by phosphorylation.
* ICN73_01950 [regA] induces expression of petA, ICN73_11100 [CYTB], ICN73_11105 [CYC1], ccoN, ccoO, ICN73_24655 [ccoQ]/ICN73_24675 [ccoQ], ccoP, ICN73_10570 [cydA] and cydB.
* ICN73_13620 [sagS] activates ICN73_25210 [hptB] by phosphorylation.
* ICN73_25210 [hptB] activates ICN73_25215 [hsbR] by phosphorylation.
* ICN73_25215 [hsbR] inhibits ICN73_25220 [hsbA] by phosphorylation.
* ICN73_25220 [hsbA] inhibits flgM.
* flgM inhibits ICN73_25105 [fliA].
* ICN73_24240 [two-component system, sensor histidine kinase] activates ICN73_25210 [hptB] by phosphorylation.
* ICN73_17955 [two-component system, sensor histidine kinase] activates ICN73_25210 [hptB] by phosphorylation.

## Genes
* phoR (ICN73_06820): phosphate regulon sensor histidine kinase PhoR [K07636; EC 2.7.13.3]
* phoB (ICN73_06825): phosphate regulon transcriptional regulator PhoB [K07657]
* pstS (ICN73_17915): phosphate ABC transporter substrate-binding protein PstS [K02040]
* ICN73_22875: phosphate ABC transporter substrate-binding/OmpA family protein [K02040]
* ICN73_06780: phosphate ABC transporter substrate-binding protein PstS [K02040]
* ICN73_00470: ATP-binding protein [K07637; EC 2.7.13.3]
* ICN73_00475: response regulator [K07660]
* ICN73_05370: HAMP domain-containing protein [K07638; EC 2.7.13.3]
* ompR (ICN73_05375): two-component system response regulator OmpR [K07659]
* ICN73_19050: response regulator transcription factor [K07662]
* ICN73_25705: response regulator transcription factor [K07662]
* ICN73_00495: HAMP domain-containing protein [K07639; EC 2.7.13.3]
* ICN73_00500: response regulator transcription factor [K07661]
* ICN73_11670: DegQ family serine endoprotease [K04771; EC 3.4.21.107]
* creC (ICN73_04850): two-component system sensor histidine kinase CreC [K07641; EC 2.7.13.3]
* creB (ICN73_04855): two-component system response regulator CreB [K07663]
* ICN73_18025: MdtA/MuxA family multidrug efflux RND transporter periplasmic adaptor subunit [K07799]
* ICN73_18030: MdtB/MuxB family multidrug efflux RND transporter permease subunit [K07788]
* ICN73_18035: efflux RND transporter permease subunit [K07789]
* ICN73_11705: heavy metal sensor histidine kinase [K07644; EC 2.7.13.3]
* ICN73_14970: heavy metal sensor histidine kinase [K07644; EC 2.7.13.3]
* ICN73_11710: heavy metal response regulator transcription factor [K07665]
* ICN73_14975: heavy metal response regulator transcription factor [K07665]
* ICN73_21720: two-component sensor histidine kinase [K07645; EC 2.7.13.3]
* ICN73_24520: two-component sensor histidine kinase [K07645; EC 2.7.13.3]
* ICN73_21725: response regulator [K07666]
* ICN73_24525: response regulator transcription factor [K07666]
* ICN73_25290: flagellin FliC [K02406]
* ICN73_25105: RNA polymerase sigma factor FliA [K02405]
* ICN73_25080: flagellar motor protein [K02556]
* motA (ICN73_09185): flagellar motor stator protein MotA [K02556]
* ICN73_24165: sensor histidine kinase KdpD [K07646; EC 2.7.13.3]
* ICN73_24160: response regulator [K07667]
* kdpA (ICN73_24180): potassium-transporting ATPase subunit KdpA [K01546]
* kdpB (ICN73_24175): potassium-transporting ATPase subunit KdpB [K01547; EC 7.2.2.6]
* kdpC (ICN73_24170): potassium-transporting ATPase subunit KdpC [K01548]
* kdpF (ICN73_24185): K(+)-transporting ATPase subunit F [K01545]
* ICN73_11625: sensor histidine kinase N-terminal domain-containing protein [K07649; EC 2.7.13.3]
* ICN73_11620: response regulator [K07774]
* ICN73_21905: tripartite tricarboxylate transporter permease [K07793]
* ICN73_11600: tripartite tricarboxylate transporter permease [K07793]
* ICN73_11605: tripartite tricarboxylate transporter TctB family protein [K07794]
* ICN73_11610: tripartite tricarboxylate transporter substrate binding protein [K07795]
* ICN73_06090: COX15/CtaA family protein [K02259; EC 1.17.99.9]
* dnaA (ICN73_06405): chromosomal replication initiator protein DnaA [K02313]
* mprF (ICN73_00405): bifunctional lysylphosphatidylglycerol flippase/synthetase MprF [K14205; EC 2.3.2.3]
* ICN73_00370: OprD family porin [K18093; EC 3.4.21.-]
* ICN73_16655: OprD family porin [K18093; EC 3.4.21.-]
* ICN73_03815: sensor histidine kinase [K19609; EC 2.7.13.3]
* ICN73_12485: sensor histidine kinase [K19609; EC 2.7.13.3]
* ICN73_03810: response regulator transcription factor [K19610]
* ICN73_12480: response regulator transcription factor [K19610]
* ICN73_15435: TonB-dependent siderophore receptor [K19611]
* ICN73_05645: response regulator transcription factor [K08083]
* ICN73_10950: UDP-glucose/GDP-mannose dehydrogenase family protein [K00066; EC 1.1.1.132]
* ICN73_21985: HAMP domain-containing protein [K07675; EC 2.7.13.3]
* ICN73_04460: response regulator transcription factor [K07686]
* ICN73_14140: response regulator [K07677; EC 2.7.13.3]
* ICN73_14150: response regulator [K07677; EC 2.7.13.3]
* ICN73_14135: response regulator [K07687]
* ICN73_12475: response regulator [K07678; EC 2.7.13.3]
* uvrY (ICN73_23890): UvrY/SirA/GacA family response regulator transcription factor [K07689]
* csrA (ICN73_22940): carbon storage regulator CsrA [K03563]
* csrA (ICN73_25545): carbon storage regulator CsrA [K03563]
* csrA (ICN73_12985): carbon storage regulator CsrA [K03563]
* ICN73_18835: transporter substrate-binding domain-containing protein [K07679; EC 2.7.13.3]
* ICN73_14695: transporter substrate-binding domain-containing protein [K07679; EC 2.7.13.3]
* ICN73_00935: response regulator transcription factor [K07690]
* ICN73_14700: response regulator transcription factor [K07690]
* ICN73_21105: beta-lactamase [K01467; EC 3.5.2.6]
* ICN73_03590: response regulator transcription factor [K27077]
* ICN73_15900: spore coat protein U domain-containing protein [K27078]
* ICN73_15885: spore coat protein U domain-containing protein [K27078]
* ICN73_15880: spore coat protein U domain-containing protein [K27078]
* ICN73_15875: spore coat protein U domain-containing protein [K27078]
* ICN73_15870: spore coat protein U domain-containing protein [K27078]
* ICN73_15890: molecular chaperone [K07346]
* ICN73_13670: fimbrial biogenesis outer membrane usher protein [K07347]
* ICN73_14120: fimbrial biogenesis outer membrane usher protein [K07347]
* ICN73_15895: fimbrial biogenesis outer membrane usher protein [K07347]
* ICN73_12175: [protein-PII] uridylyltransferase [K00990; EC 2.7.7.59]
* glnL (ICN73_08485): nitrogen regulation protein NR(II) [K07708; EC 2.7.13.3]
* ntrC (ICN73_08480): nitrogen regulation protein NR(I) [K07712]
* ICN73_19890: glutamine synthetase [K01915; EC 6.3.1.2]
* ICN73_25450: glutamine synthetase [K01915; EC 6.3.1.2]
* ICN73_25935: glutamine synthetase [K01915; EC 6.3.1.2]
* ICN73_06925: glutamine synthetase [K01915; EC 6.3.1.2]
* ICN73_07495: glutamine synthetase [K01915; EC 6.3.1.2]
* ICN73_07500: glutamine synthetase [K01915; EC 6.3.1.2]
* glnA (ICN73_08495): type I glutamate--ammonia ligase [K01915; EC 6.3.1.2]
* ICN73_15100: glutamine synthetase [K01915; EC 6.3.1.2]
* ICN73_10305: sigma-54-dependent Fis family transcriptional regulator [K07713]
* ICN73_20020: short-chain fatty acid transporter [K02106]
* ICN73_22620: acetyl-CoA C-acyltransferase family protein [K00626; EC 2.3.1.9]
* ICN73_03550: acetyl-CoA C-acetyltransferase [K00626; EC 2.3.1.9]
* ICN73_10645: acetyl-CoA C-acetyltransferase [K00626; EC 2.3.1.9]
* ICN73_14440: acetyl-CoA C-acyltransferase [K00626; EC 2.3.1.9]
* ICN73_15280: acetyl-CoA C-acyltransferase [K00626; EC 2.3.1.9]
* ICN73_05285: sensor histidine kinase [K10125; EC 2.7.13.3]
* ICN73_11520: sensor histidine kinase [K10125; EC 2.7.13.3]
* ICN73_05290: sigma-54-dependent Fis family transcriptional regulator [K10126]
* ICN73_11515: sigma-54-dependent Fis family transcriptional regulator [K10126]
* ICN73_00465: dicarboxylate/amino acid:cation symporter [K11103]
* ICN73_14470: dicarboxylate/amino acid:cation symporter [K11103]
* ICN73_15500: C4-dicarboxylate transporter DctA [K11103]
* ICN73_01630: RNA polymerase factor sigma-54 [K03092]
* ICN73_03240: pilin [K02650]
* ICN73_05975: PAS domain-containing protein [K11383; EC 2.7.13.3]
* algB (ICN73_05970): sigma-54-dependent response regulator transcription factor AlgB [K11384]
* ICN73_22650: protein-glutamate O-methyltransferase CheR [K00575; EC 2.1.1.80]
* ICN73_25415: protein-glutamate O-methyltransferase CheR [K00575; EC 2.1.1.80]
* ICN73_17825: methyl-accepting chemotaxis protein [K03406]
* ICN73_18180: methyl-accepting chemotaxis protein [K03406]
* ICN73_18830: PAS domain-containing methyl-accepting chemotaxis protein [K03406]
* ICN73_21185: methyl-accepting chemotaxis protein [K03406]
* ICN73_22215: methyl-accepting chemotaxis protein [K03406]
* ICN73_00255: methyl-accepting chemotaxis protein [K03406]
* ICN73_02545: PAS domain S-box protein [K03406]
* ICN73_03540: methyl-accepting chemotaxis protein [K03406]
* ICN73_04920: methyl-accepting chemotaxis protein [K03406]
* ICN73_04935: methyl-accepting chemotaxis protein [K03406]
* ICN73_08620: methyl-accepting chemotaxis protein [K03406]
* ICN73_08625: methyl-accepting chemotaxis protein [K03406]
* ICN73_10535: methyl-accepting chemotaxis protein [K03406]
* ICN73_11365: methyl-accepting chemotaxis protein [K03406]
* ICN73_13345: methyl-accepting chemotaxis protein [K03406]
* ICN73_14785: methyl-accepting chemotaxis protein [K03406]
* ICN73_15470: methyl-accepting chemotaxis protein [K03406]
* ICN73_17070: methyl-accepting chemotaxis protein [K03406]
* ICN73_25795: methyl-accepting chemotaxis protein [K03776]
* ICN73_14750: methyl-accepting chemotaxis protein [K03776]
* ICN73_15510: methyl-accepting chemotaxis protein [K03776]
* ICN73_25060: chemotaxis protein CheW [K03408]
* ICN73_25065: CheW domain-containing protein [K03408]
* ICN73_25090: chemotaxis protein CheA [K03407; EC 2.7.13.3]
* ICN73_25100: chemotaxis response regulator CheY [K03413]
* ICN73_22645: chemotaxis protein CheB [K03412; EC 3.1.1.61, 3.5.1.44]
* ICN73_25085: chemotaxis response regulator protein-glutamate methylesterase [K03412; EC 3.1.1.61, 3.5.1.44]
* ICN73_25420: chemotaxis protein CheV [K03415]
* ICN73_02435: chemotaxis protein CheV [K03415]
* ICN73_14835: chemotaxis protein CheV [K03415]
* ICN73_08780: type IV pili methyl-accepting chemotaxis transducer N-terminal domain-containing protein [K02660]
* ICN73_08775: purine-binding chemotaxis protein CheW [K02659]
* ICN73_08785: Hpt domain-containing protein [K06596]
* ICN73_08765: response regulator [K02657]
* pilH (ICN73_08770): twitching motility response regulator PilH [K02658]
* ICN73_08790: chemotaxis protein CheW [K06598]
* ICN73_11965: tetratricopeptide repeat protein [K13486]
* ICN73_11955: methyl-accepting chemotaxis protein [K13487]
* ICN73_11960: purine-binding chemotaxis protein CheW [K13488]
* ICN73_11970: chemotaxis protein CheW [K13489]
* ICN73_11975: hybrid sensor histidine kinase/response regulator [K13490]
* ICN73_11980: chemotaxis response regulator protein-glutamate methylesterase [K13491; EC 3.1.1.61]
* ICN73_11985: PleD family two-component system response regulator [K11444; EC 2.7.7.65]
* ICN73_15865: GAF domain-containing protein [K11354; EC 2.7.13.3]
* ICN73_25265: sigma-54-dependent Fis family transcriptional regulator [K10941]
* ICN73_25260: PAS domain-containing protein [K10942; EC 2.7.13.3]
* ICN73_25255: sigma-54-dependent Fis family transcriptional regulator [K10943]
* ICN73_01050: sensor histidine kinase [K17060; EC 2.7.13.3]
* ICN73_01055: sigma-54-dependent Fis family transcriptional regulator [K17061]
* ICN73_01045: amino acid ABC transporter ATP-binding protein [K10004; EC 7.4.2.1]
* ICN73_01040: ABC transporter permease subunit [K10002]
* ICN73_01035: amino acid ABC transporter permease [K10003]
* ICN73_01030: glutamate/aspartate ABC transporter substrate-binding protein [K10001]
* ICN73_16370: asparaginase [K05597; EC 3.5.1.38]
* crp (ICN73_04395): cAMP-activated global transcriptional regulator CRP [K10914]
* glsB (ICN73_17215): glutaminase B [K01425; EC 3.5.1.2]
* ICN73_01955: HAMP domain-containing histidine kinase [K15011; EC 2.7.13.3]
* ICN73_01950: response regulator transcription factor [K15012]
* petA (ICN73_11095): ubiquinol-cytochrome c reductase iron-sulfur subunit [K00411; EC 7.1.1.8]
* ICN73_11100: cytochrome bc complex cytochrome b subunit [K00412]
* ICN73_11105: cytochrome c1 [K00413]
* ccoN (ICN73_24645): cytochrome-c oxidase, cbb3-type subunit I [K00404; EC 7.1.1.9]
* ccoN (ICN73_24665): cytochrome-c oxidase, cbb3-type subunit I [K00404; EC 7.1.1.9]
* ccoO (ICN73_24650): cytochrome-c oxidase, cbb3-type subunit II [K00405]
* ccoO (ICN73_24670): cytochrome-c oxidase, cbb3-type subunit II [K00405]
* ICN73_24655: cbb3-type cytochrome c oxidase subunit 3 [K00407]
* ICN73_24675: CcoQ/FixQ family Cbb3-type cytochrome c oxidase assembly chaperone [K00407]
* ccoP (ICN73_24660): cytochrome-c oxidase, cbb3-type subunit III [K00406]
* ccoP (ICN73_24680): cytochrome-c oxidase, cbb3-type subunit III [K00406]
* ICN73_10570: cytochrome ubiquinol oxidase subunit I [K00425; EC 7.1.1.7]
* cydB (ICN73_10575): cytochrome d ubiquinol oxidase subunit II [K00426; EC 7.1.1.7]
* ICN73_09100: TolC family outer membrane protein [K12340]
* ICN73_13240: TolC family outer membrane protein [K12340]
* ICN73_20005: polysaccharide biosynthesis/export family protein [K01991]
* ICN73_13790: low molecular weight phosphotyrosine protein phosphatase [K25307; EC 3.1.3.48]
* ICN73_18065: sigma-70 family RNA polymerase sigma factor [K23514]
* ICN73_02345: sigma-70 family RNA polymerase sigma factor [K23514]
* ICN73_02905: sigma-70 family RNA polymerase sigma factor [K23514]
* ICN73_04750: RNA polymerase sigma factor [K23514]
* ICN73_05770: sigma-70 family RNA polymerase sigma factor [K23514]
* ICN73_14570: sigma-70 family RNA polymerase sigma factor [K23514]
* ICN73_18070: DUF4880 domain-containing protein [K07165]
* ICN73_02070: FecR family protein [K07165]
* ICN73_02340: FecR domain-containing protein [K07165]
* ICN73_02910: FecR domain-containing protein [K07165]
* ICN73_04755: FecR family protein [K07165]
* ICN73_05775: FecR family protein [K07165]
* ICN73_10805: FecR domain-containing protein [K07165]
* ICN73_14565: FecR domain-containing protein [K07165]
* ICN73_01365: FecR domain-containing protein [K07165]
* ICN73_13620: response regulator [K20973; EC 2.7.13.3]
* ICN73_24240: response regulator [K20974; EC 2.7.13.3]
* ICN73_17955: PAS domain-containing protein [K20975; EC 2.7.13.3]
* ICN73_25210: Hpt domain-containing protein [K20976]
* ICN73_25215: fused response regulator/phosphatase [K20977]
* ICN73_25220: STAS domain-containing protein [K20978]
* flgM (ICN73_25430): flagellar biosynthesis anti-sigma factor FlgM [K02398]
